Pathway: Fructose and mannose metabolism - Erysipelothrix rhusiopathiae Fujisawa
KEGG pathway erh00051
Organism: Erysipelothrix rhusiopathiae Fujisawa (Prokaryotes > Bacteria > other Bacillota > Erysipelothrix)
The steps and any description are KEGG's general ones. This genome's genes are matched to them by orthology.
Class: Metabolism > Carbohydrate metabolism

[Reactions]
* D-Fructose 6-phosphate <=> D-Mannose 6-phosphate. D-Mannose 6-phosphate <=> D-Fructose 6-phosphate (R00772, EC 5.3.1.8). Catalysed by mannose-6-phosphate isomerase: manA (ERH_0240).
* D-Fructose 6-phosphate => D-Fructose 1,6-bisphosphate. ATP + D-Fructose 6-phosphate <=> ADP + D-Fructose 1,6-bisphosphate (R00756, EC 2.7.1.11). Catalysed by 6-phosphofructokinase 1: pfkA (ERH_1011); ATP-dependent phosphofructokinase / diphosphate-dependent phosphofructokinase: ERH_1051.
* D-Fructose 6-phosphate <=> D-Fructose 1,6-bisphosphate. Diphosphate + D-Fructose 6-phosphate <=> Orthophosphate + D-Fructose 1,6-bisphosphate (R00764, EC 2.7.1.90). Catalysed by ATP-dependent phosphofructokinase / diphosphate-dependent phosphofructokinase: ERH_1051.
* D-Fructose 1,6-bisphosphate <=> D-Glyceraldehyde 3-phosphate. D-Fructose 1,6-bisphosphate <=> Glycerone phosphate + D-Glyceraldehyde 3-phosphate (R01068, EC 4.1.2.13). Catalysed by fructose-bisphosphate aldolase, class II: fba (ERH_1632).
* D-Glyceraldehyde 3-phosphate <=> Glycerone phosphate (R01015, EC 5.3.1.1). Catalysed by triosephosphate isomerase (TIM): tpiA (ERH_1335).
* D-Fructose 1-phosphate <=> Glycerone phosphate + D-Glyceraldehyde (R02568, EC 4.1.2.13). Catalysed by fructose-bisphosphate aldolase, class II: fba.
* D-Fructose 1-phosphate => D-Fructose 1,6-bisphosphate. ATP + D-Fructose 1-phosphate <=> ADP + D-Fructose 1,6-bisphosphate (R13203, EC 2.7.1.56). Catalysed by 1-phosphofructokinase: fruK (ERH_0004).
* D-Fructose => D-Fructose 1-phosphate. Protein N(pi)-phospho-L-histidine + D-Fructose <=> Protein histidine + D-Fructose 1-phosphate (R03232, EC 2.7.1.202). Catalysed by fructose PTS system EIIBC or EIIC component: fruA (ERH_0005).
* D-Allose 6-phosphate <=> D-Allulose 6-phosphate (R09030, EC 5.3.1.6). Catalysed by ribose 5-phosphate isomerase B: rpiB (ERH_1609).
* Mannitol => D-Mannitol 1-phosphate. Protein N(pi)-phospho-L-histidine + Mannitol <=> Protein histidine + D-Mannitol 1-phosphate (R02704, EC 2.7.1.197). Catalysed by mannitol PTS system EIIA component: ulaC (ERH_0722).
